Organism: Sus scrofa

Ligands in cell-cell communication lists:
1. GPI (Glucose-6-phosphate isomerase): listed by ConnectomeDB2025; inferred from the human pair; PMID 12527360, 16563432

Receptor: AMFR